Phytohormone action > auxin > biosynthesis > indole-3-pyruvic acid (IPyA) pathway > tryptophan aminotransferase
Populus trichocarpa, MapMan bin assignment (PLAZA 5.0)

Identifier: 11.2.1.1.1
Parent bin: Phytohormone action > auxin > biosynthesis > indole-3-pyruvic acid (IPyA) pathway

Genes assigned to this bin (4):
- LOC112324299 (tryptophan aminotransferase-related protein 2)
- LOC112328448 (L-tryptophan--pyruvate aminotransferase 1)
- LOC7456901 (tryptophan aminotransferase-related protein 2)
- LOC7492386 (L-tryptophan--pyruvate aminotransferase 1)
